A KEGG organism pathway
Organism: Prunus mume (Japanese apricot) (Eukaryotes > Plants > Eudicots > Rose family)
Genes are placed on KEGG's reference pathway by orthology. The organism may not use every step.

## Interactions and regulation (reference wiring, genes placed by orthology)
* Key: -> activation, -| inhibition, => induced expression, =| repressed expression, --- binding, -+- dissociation, ..> indirect effect, -/- lost interaction, ... state change.
* ATR phosphorylates FANCM and 103323052 [FANCI]
* FANCM --- 103338150 [APITD1]/103337972 [STRA13]
* LRS1 -| LOC103335791
* EMB2423 -> ATR
* The complex of FANCM + LOC103335791 + UBC37 + 103338150 [APITD1]/103337972 [STRA13] ubiquitinates 103323052 [FANCI] and 103329145 [FANCD2]
* 103329145 [FANCD2] -> LOC103327228; 103342577 [FAN1]
* LOC103327228 -> RAD51
* 103342577 [FAN1] -> the complex of MLH1 + PMS1
* the complex of RECQL3/103327108 [BLM] + RMI1 + 103326526 [RMI2] + TOP3A/LOC103322635 --- FANCM; RPA70B group (RPA70B, RPA1A, RPA2, 103336936 [RFA1], 103323552 [RFA2], 103341788 [RPA3])
* 103336661 [BRIP1] --- LOC103327228
* 103336661 [BRIP1] -> the complex of MLH1 + PMS1
* LOC103327228 -> RAD51C

## Genes
* ATR (103334924): serine/threonine-protein kinase ATR [K06640; EC 2.7.11.1]
* FANCM (103319367): uncharacterized protein LOC103319367 [K10896]
* 103338150: centromere protein S [K11511]
* 103337972: centromere protein X [K15360]
* EMB2423 (103338014): telomere length regulation protein TEL2 homolog [K11137]
* LOC103335791 (103335791): E3 ubiquitin-protein ligase FANCL isoform X1 [K10606; EC 2.3.2.27]
* LRS1 (103318551): WD repeat-containing protein 48 [K15361]
* UBC37 (103340955): uncharacterized protein LOC103340955 [K13960; EC 2.3.2.23]
* 103323052: Fanconi anemia group I protein [K10895]
* 103329145: Fanconi anemia group D2 protein homolog [K10891]
* LOC103327228 (103327228): protein BREAST CANCER SUSCEPTIBILITY 2 homolog B-like [K08775]
* RAD51C (103331768): DNA repair protein RAD51 homolog 3 [K10870]
* RAD51 (103340506): DNA repair protein RAD51 homolog [K04482]
* 103336661: Fanconi anemia group J protein homolog [K15362; EC 5.6.2.3]
* 103342577: fanconi-associated nuclease 1 homolog isoform X1 [K15363; EC 3.1.21.-, 3.1.4.1]
* MLH1 (103319190): DNA mismatch repair protein MLH1 isoform X1 [K08734]
* PMS1 (103333917): DNA mismatch repair protein PMS1 isoform X1 [K10858]
* REV1 (103335230): DNA repair protein REV1 isoform X1 [K03515; EC 2.7.7.-]
* LOC103344607 (103344607): DNA polymerase zeta catalytic subunit [K02350; EC 2.7.7.7]
* POLH (103325513): DNA polymerase eta isoform X1 [K03509; EC 2.7.7.7]
* 103335090: DNA polymerase kappa [K03511; EC 2.7.7.7]
* RMI1 (103338098): recQ-mediated genome instability protein 1 [K10990]
* 103326526: recQ-mediated genome instability protein 2 [K15365]
* LOC103322635 (103322635): DNA topoisomerase 3-beta isoform X1 [K03165; EC 5.6.2.1]
* TOP3A (103327049): DNA topoisomerase 3-alpha [K03165; EC 5.6.2.1]
* 103327108: ATP-dependent DNA helicase Q-like 4A [K10901; EC 5.6.2.4]
* RECQL3 (103340604): ATP-dependent DNA helicase Q-like 3 [K10901; EC 5.6.2.4]
* 103336936: replication protein [K07466]
* RPA70B (103338573): replication protein [K07466]
* RPA1A (103340559): replication protein [K07466]
* RPA2 (103320082): replication protein [K10739]
* 103323552: replication protein [K10739]
* 103341788: replication protein [K10740]
* MUS81 (103330628): crossover junction endonuclease MUS81 [K08991; EC 3.1.22.-]
* 103330743: crossover junction endonuclease MUS81-like [K08991; EC 3.1.22.-]
* 103339124: crossover junction endonuclease MUS81-like isoform X1 [K08991; EC 3.1.22.-]
* 103319369: crossover junction endonuclease EME1B-like [K10882; EC 3.1.22.-]
* 103342766: crossover junction endonuclease EME1B-like [K10882; EC 3.1.22.-]
* UVH1 (103342609): DNA repair endonuclease UVH1 isoform X1 [K10848; EC 3.1.-.-]
* ERCC1 (103344672): DNA excision repair protein ERCC-1 isoform X1 [K10849]
* 103323269: structure-specific endonuclease subunit SLX1 homolog [K15078; EC 3.6.1.-]
* 103329817: uncharacterized protein LOC103329817 [K15078; EC 3.6.1.-]
* 103330703: structure-specific endonuclease subunit slx1 [K15078; EC 3.6.1.-]
* 103341969: uncharacterized protein LOC103341969 [K15078; EC 3.6.1.-]

The pathway described above: Fanconi anemia pathway - Prunus mume (Japanese apricot)
KEGG pathway pmum03460
Class: Genetic Information Processing > Replication and repair
